Pathway: Quorum sensing - Bacteroides thetaiotaomicron VPI-5482
KEGG pathway bth02024
Organism: Bacteroides thetaiotaomicron VPI-5482 (Prokaryotes > Bacteria > Bacteroidota > Bacteroides)
The steps and any description are KEGG's general ones. This genome's genes are matched to them by orthology.
Class: Cellular Processes > Cellular community - prokaryotes

Quorum sensing (QS) is a regulatory system that allows bacteria to share information about cell density and adjust gene expression accordingly. All QS bacteria produce and release chemical signal molecules called autoinducers (AIs) that increase in concentration as a function of cell density. The most commonly studied AIs belong to one of the following three categories: acylated homoserine lactones, also referred to as AI-1, used by Gram-negative bacteria; peptide signals, used by Gram-positive bacteria; and AI-2, used by both Gram-negative and Gram-positive bacteria. QS can be divided into at least 4 steps: production of AIs by the bacterial cell; release of AIs, either actively or passively, into the surrounding environment; recognition of AIs by specific receptors; and leading to changes in gene regulation once they exceed a threshold concentration. The processes controlled by QS include virulence, competence, conjugation, antibiotic production, motility, sporulation, and biofilm formation.

Genes:
- BT_0532: anthranilate synthase component I [K01657; EC 4.1.3.27]
- BT_0531: anthranilate synthase component II [K01658; EC 4.1.3.27]
- BT_2570: glutamate decarboxylase [K01580; EC 4.1.1.15]
- BT_2573: glutamate/gamma-aminobutyrate anti-porter [K20265]
- BT_0684: putative long-chain-fatty-acid--CoA ligase [K01897; EC 6.2.1.3]
- BT_1226: putative long-chain-fatty-acid--CoA ligase [K01897; EC 6.2.1.3]
- BT_2154: putative long-chain-fatty-acid--CoA ligase [K01897; EC 6.2.1.3]
- BT_3550: putative long-chain-fatty-acid--CoA ligase [K01897; EC 6.2.1.3]
- BT_3728: riboflavin biosynthesis protein ribD [K11752; EC 3.5.4.26, 1.1.1.193]
- BT_0306: outer membrane protein oprM precursor [K18139]
- BT_1965: multidrug efflux pump channel protein [K18139]
- BT_2942: putative multidrug resistance protein [K18139]
- BT_3337: outer membrane protein oprM precursor, multidrug resistance protein [K18139]
- BT_0589: conserved hypothetical protein [K03217]
- BT_2835: protein-export membrane protein SecD/SecF [K12257]
- BT_4378: putative protein-export membrane protein [K03075]
- BT_2707: preprotein translocase SecY subunit [K03076]
- BT_4592: conserved hypothetical protein with conserved domain [K03210]
- BT_4362: preprotein translocase SecA subunit [K03070; EC 7.4.2.8]
- BT_0914: recognition particle-docking protein FtsY [K03110]
- BT_1601: putative signal recognition protein [K03106; EC 3.6.5.4]

Compounds on the reference map, across all species:
Oxygen; Orthophosphate; Sulfate; Succinate semialdehyde; 4-Aminobutanoate; L-Noradrenaline; L-Adrenaline; L-Fucose; N-Butyryl-L-homoserine lactone; N-(3-Oxooctanoyl)homoserine lactone; N-Heptanoylhomoserine lactone; N-(3-Hydroxy-7-cis-tetradecenoyl)homoserine lactone; 2-Heptyl-3-hydroxy-quinolone; AI-2; 3',5'-Cyclic diGMP; CAI-1; N-Acyl-L-homoserine lactone; cis-11-Methyl-2-dodecenoic acid; 2-Heptyl-4(1H)-quinolone; N-(4-Coumaroyl)-L-homoserine lactone; (4S)-4-Hydroxy-5-phosphooxypentane-2,3-dione; N-(3-Hydroxybutanoyl)-L-homoserine lactone; N-Hexanoyl-L-homoserine lactone; N-(3-Oxohexanoyl)-L-homoserine lactone; N-Octanoyl-L-homoserine lactone; N-3-Hydroxyoctanoyl-L-homoserine lactone; N-3-Oxo-dodecanoyl-L-homoserine lactone; cis-2-Dodecenoic acid; AIP-1; CSP; CSP; Blp; SHP2; SHP3; cCF10; iCF10; cAD1; iAD1; ComX pheromone; PhrA pentapeptide; PhrC pentapeptide; PhrE pentapeptide; PhrF pentapeptide; PhrG pentapeptide; PhrH pentapeptide; PhrK pentapeptide; NprX peptide; PapR peptide; AIP-2; AIP-3; AIP-4; AgrD peptide; AgrD1 peptide; GBAP; R-THMF

Related pathways:
- Flagellar assembly
